L-proline degradation into L-glutamate in Rouxiella aceris

Class: Amino-acid degradation. Proteins placed by automatic annotation (unreviewed entries).

Sub-pathway: L-glutamate from L-proline
Step 2 of 2: L-glutamate gamma-semialdehyde dehydrogenase (EC 1.2.1.88); proline dehydrogenase (EC 1.5.5.2). Genes: putA (GW590_14710, A0A848MLZ8)
  L-glutamate 5-semialdehyde + NAD(+) + H2O = L-glutamate + NADH + 2 H(+) [RHEA:30235]
  L-proline + a quinone = (S)-1-pyrroline-5-carboxylate + a quinol + H(+) [RHEA:23784]
